A KEGG organism pathway
Organism: Microbacterium binotii (Prokaryotes > Bacteria > Actinomycetota > Microbacterium)
The steps and any description are KEGG's general ones. This genome's genes are matched to them by orthology.
Only part of this genome's gene assignments is listed here.

Genes
- LXM64_00120: peptidylprolyl isomerase [K03767; EC 5.2.1.8]

Name of this pathway: Cationic antimicrobial peptide (CAMP) resistance - Microbacterium binotii
KEGG pathway mbin01503
Class: Human Diseases > Drug resistance: antimicrobial
